# Protein biosynthesis > organelle machinery > plastidial ribosome > small ribosomal subunit proteome > component psPSRP3

Organism: Chenopodium quinoa
Source: MapMan bin assignment (PLAZA 5.0)

Genes assigned to this bin (2):
- LOC110724819 (30S ribosomal protein 3, chloroplastic-like)
- LOC110728192 (30S ribosomal protein 3, chloroplastic)

Identifier: 17.7.2.2.23
Parent bin: Protein biosynthesis > organelle machinery > plastidial ribosome > small ribosomal subunit proteome
